Prostaglandin biosynthesis in Lingula anatina

Class: Lipid metabolism. Proteins placed by automatic annotation (unreviewed entries).

Other members. Genes: LOC106176066 (A0A1S3JUG4)
